A KEGG organism pathway
Organism: Comamonas thiooxydans (Prokaryotes > Bacteria > Betaproteobacteria > Comamonas)
The steps and any description are KEGG's general ones. This genome's genes are matched to them by orthology.

[Interactions and regulation (reference wiring, genes placed by orthology)]
- Sulfate/Thiosulfate is linked to the complex of CtCNB1_2076 [cysA] + CtCNB1_2075 [cysW] + CtCNB1_2074 [cysU] + CtCNB1_2073 [cysP] (relation type not given).
- Tungstate is linked to CtCNB1_0595 [tupA] (relation type not given).
- Nitrate/Nitrite/Cyanate is linked to the complex of CtCNB1_0588 [nrtC] + CtCNB1_0587 [nrtB] + CtCNB1_0586 [nrtA] (relation type not given).

[Genes]
- CtCNB1_2073: sulfate ABC transporter, periplasmic [K02048]
- CtCNB1_3077: sulfate ABC transporter, periplasmic [K23163]
- CtCNB1_2074: sulfate ABC transporter, inner membrane subunit [K02046]
- CtCNB1_2075: sulfate ABC transporter, inner membrane subunit [K02047]
- CtCNB1_2076: sulfate ABC transporter, ATPase subunit [K02045; EC 7.3.2.3]
- CtCNB1_0595: ABC-type tungstate transport system, permease component [K05772]
- CtCNB1_0586: Twin-arginine translocation pathway signal [K15576]
- CtCNB1_0587: nitrate ABC transporter, inner membrane subunit [K15577]
- CtCNB1_0588: nitrate ABC transporter, ATPase subunits [K15578; EC 7.3.2.4]

[Compounds on the reference map, across all species]
Orthophosphate; L-Glutamate; D-Glucose; Heme; Manganese; Glycine; Zinc cation; L-Alanine; L-Lysine; L-Aspartate; Glutathione; Sulfate; L-Arginine; L-Glutamine; L-Serine; Copper; L-Ornithine; L-Phenylalanine; Urea; Nitrite; Sucrose; sn-Glycerol 3-phosphate; D-Fructose; Oligopeptide; Dipeptide; Choline; Glycerol; Biotin; D-Ribose; L-Leucine; Putrescine; L-Histidine; myo-Inositol; N-Acetyl-D-glucosamine; L-Proline; L-Amino acid; D-Mannose; Cobalt ion; D-Xylose; L-Valine; Cellobiose; L-Threonine; Maltose; Adenosine; Lactose; Nitrate; Taurine; Riboflavin; L-Arabinose; HCO3-; Nickel; Inosine; Uridine; Spermidine; Thiosulfate; Deoxyguanosine; D-Galacturonate; Lipopolysaccharide; Thiamine; Xylitol; Guanosine; Mannitol; L-Isoleucine; 5-Aminolevulinate; Pectate; Cytidine; Carnitine; L-Cystine; Raffinose; Erythritol; Deoxyuridine; Deoxyadenosine; Betaine; D-Sorbitol; D-Methionine; Phospholipid; Deoxycytidine; Choline sulfate; Cyclomaltodextrin; alpha,alpha-Trehalose; Orthophosphoric monoester; Hydroxyproline; Inositol 1-phosphate; 4-Trimethylammoniobutanoate; 4-Amino-5-hydroxymethyl-2-methylpyrimidine; Sodium cation; Cyanate; D-Allose; Phthalate; Xylobiose; Bacitracin; Chitobiose; Nopaline; D-Rhamnose; Xanthosine; Lipoprotein; Maltotriose; Maltodextrin; Oleandomycin; Isomaltotriose; Digalacturonate; 2-Aminoethylphosphonate; Galactose oligosaccharide; Methyl beta-D-galactoside; (E)-4-(Trimethylammonio)but-2-enoate; Octopine; Ciprofloxacin; Melibiose; Deoxyinosine; Vitamin B12; Fe(III)hydroxamate; Fe(III)dicitrate; Fe-enterobactin; Molybdate; Norfloxacin; Capsular polysaccharide; Lipo-oligosaccharide; Teichoic acid; Hemine; Sparfloxacin; Moxifloxacin; Polymyxin B; Colistin sulfate; Fe2+; Fe3+; Alkanesulfonate; Coelichelin; AI-2; Mannopine; Nickel(2+); N-Formyl-4-amino-5-aminomethyl-2-methylpyrimidine; alpha-1,5-L-Arabinobiose; alpha-1,5-L-Arabinotriose; alpha-1,5-L-Arabinotetraose; Aldotetraouronic acid; Tungstate; D-Galactofuranose; S-Methyl-L-cysteine; Maltotetraose

The pathway described above: ABC transporters - Comamonas thiooxydans
KEGG pathway ctt02010
Class: Environmental Information Processing > Membrane transport

The ATP-binding cassette (ABC) transporters form one of the largest known protein families, and are widespread in bacteria, archaea, and eukaryotes. They couple ATP hydrolysis to active transport of a wide variety of substrates such as ions, sugars, lipids, sterols, peptides, proteins, and drugs. The structure of a prokaryotic ABC transporter usually consists of three components; typically two integral membrane proteins each having six transmembrane segments, two peripheral proteins that bind and hydrolyze ATP, and a periplasmic (or lipoprotein) substrate-binding protein. Many of the genes for the three components form operons as in fact observed in many bacterial and archaeal genomes. On the other hand, in a typical eukaryotic ABC transporter, the membrane spanning protein and the ATP-binding protein are fused, forming a multi-domain protein with the membrane-spanning domain (MSD) and the nucleotide-binding domain (NBD).
